One subsystem of Path2Models BMID000000142254, a genome-scale metabolic model of Leishmania donovani: 3 reactions and 2 genes.
The model assigns no subsystems; reactions are grouped by the KEGG pathway of their KEGG reaction, so a group may be only a fragment of its pathway. Arrows are two-way because the pipeline did not curate directions.

1. ATP:FMN adenylyltransferase, EC 2.7.7.2
   H(+) + ATP + flavin mononucleotide <=> diphosphate(3-) + FAD  (intracellular)
   Genes: LDBPK_280410

2. ATP:riboflavin 5'-phosphotransferase, EC 2.7.1.26
   H(+) + flavin mononucleotide + ADP <=> riboflavin + ATP  (intracellular)
   Genes: LDBPK_353210

3. CTP:riboflavin 5'-phosphotransferase, EC 2.7.1.161
   H(+) + CDP + flavin mononucleotide <=> riboflavin + CTP(3-)  (intracellular)
   Genes: LDBPK_353210

Genes: LDBPK_280410, LDBPK_353210

Subsystem: Riboflavin metabolism